One subsystem of EMBL GEMs Lactobacillus fabifermentans DSM 21115, a genome-scale metabolic model of Lactobacillus fabifermentans DSM 21115: 10 reactions and 9 genes.
The model file names no subsystems; reactions are grouped by the subsystem or pathway that their identifiers have in BiGG, VMH, KEGG or MetaCyc, so a group may be only a fragment of its pathway.

- L-Arabinose + H+ + NADPH <=> NADP+ + L Arabinitol in the cytosol. Arabinose reductase (EC 1.1.1.2, 1.1.1.21), encoded by WP_024625726.1.
- H2O + Cellobiose => 2 D-Glucose in the extracellular space. Beta glucosidase  cellobiose (EC 3.2.1.21, 3.2.1.74), encoded by WP_051502080.1.
- H2O + Alpha Methyl D glucoside => D-Glucose + Methanol in the extracellular space. Beta glucosidase  methyl alpha D glucoside (EC 3.2.1.21), encoded by WP_051502080.1.
- H2O + Beta Methylglucoside => D-Glucose + Methanol in the extracellular space. Beta glucosidase (EC 3.2.1.21), encoded by WP_051502080.1.
- 2 Glyoxylate + H+ => CO2 + 2 Hydroxy 3 oxopropanoate in the cytosol. Glyoxalate carboligase (EC 4.1.1.47), encoded by WP_024624628.1.
- (R)-Glycerate + NAD+ <=> H+ + NADH + 2 Hydroxy 3 oxopropanoate in the cytosol. 2 hydroxy 3 oxopropionate reductase  NAD (EC 1.1.1, 1.1.1.60), encoded by WP_024626046.1.
- ATP + D Gluconate => 6-Phospho-D-gluconate + ADP + H+ in the cytosol. Gluconokinase (EC 2.7.1.12), encoded by WP_029779148.1.
- 2 H2O + Dextrin => 2 D-Glucose in the cytosol. Maltodextrin glucosidase  dextrin, encoded by WP_024624922.1.
- Beta D glucose 6 phosphate <=> Beta D Glucose 1 phosphate in the cytosol. B phosphoglucomutase (EC 5.4.2.6), encoded by WP_024623827.1.
- H2O + Salicin 6-phosphate => D-Glucose 6-phosphate + 2 Hydroxymethyl phenol in the cytosol. Salicin 6 phosphate glucohydrolase (EC 3.2.1.86), encoded by WP_024624964.1 or WP_033614339.1.

Genes: WP_024625726.1, WP_051502080.1, WP_024624628.1, WP_029779148.1, WP_024626046.1, WP_024624922.1, WP_024623827.1, WP_024624964.1, WP_033614339.1

Subsystem: Carbohydrates and related molecules